A KEGG organism pathway
Organism: Helianthus annuus (common sunflower) (Eukaryotes > Plants > Eudicots > Daisy family)
Projected from a reference pathway through KEGG orthologs, so not all of it need apply to this organism.

Reactions
  L-Cysteate => Taurine. L-Cysteate <=> Taurine + CO2 (R01682, EC 4.1.1.15). Catalysed by glutamate decarboxylase: 110867917, 110909160, 110943484.
  Taurine => 5-L-Glutamyl-taurine. (5-L-Glutamyl)-peptide + Taurine <=> Peptide + 5-L-Glutamyl-taurine (R01687, EC 2.3.2.2). Catalysed by gamma-glutamyltranspeptidase / glutathione hydrolase / leukotriene-C4 hydrolase: 110893771, 110928508.
  3-Sulfino-L-alanine => Hypotaurine. 3-Sulfino-L-alanine <=> Hypotaurine + CO2 (R02466, EC 4.1.1.15). Catalysed by glutamate decarboxylase: 110867917, 110909160, 110943484.
  Hypotaurine => Taurine. Hypotaurine + NADPH + H+ + Oxygen <=> Taurine + NADP+ + H2O (R12959, EC 1.8.1.-). Catalysed by dimethylaniline monooxygenase (N-oxide forming) / hypotaurine monooxygenase: 110865071, 110874318, 110911377, 110922623, 110922926, 110923498, 110928434, 110940477.

Compounds on the reference map, across all species
Pyruvate; Acetyl-CoA; L-Glutamate; 2-Oxoglutarate; Acetate; L-Alanine; Acetaldehyde; Sulfite; L-Cysteine; Acetyl phosphate; Taurine; L-Cysteate; Hypotaurine; Sulfoacetaldehyde; 3-Sulfino-L-alanine; Cysteamine; Taurocyamine; N-Phosphotaurocyamine; Taurocholate; 2-Hydroxyethanesulfonate; 5-L-Glutamyl-taurine; Aminoacetaldehyde; Sulfoacetate; Sulfoacetyl-CoA

This pathway is Taurine and hypotaurine metabolism - Helianthus annuus (common sunflower).
KEGG pathway han00430
Class: Metabolism > Metabolism of other amino acids

Related pathways
  Cysteine and methionine metabolism; Cyanoamino acid metabolism; Glutathione metabolism; Pyruvate metabolism; Sulfur metabolism
